Pathway: Tyrosine metabolism - Colobus angolensis palliatus (Angola colobus)
KEGG pathway cang00350
Organism: Colobus angolensis palliatus (Angola colobus) (Eukaryotes > Animals > Mammals > Primates)
Projected from a reference pathway through KEGG orthologs, so not all of it need apply to this organism.
Class: Metabolism > Amino acid metabolism

Tyrosine degradation, tyrosine => homogentisate (module M00044, complete in this genome)
1. L-Tyrosine => 3-(4-Hydroxyphenyl)pyruvate. L-Tyrosine + 2-Oxoglutarate <=> 3-(4-Hydroxyphenyl)pyruvate + L-Glutamate (R00734, EC 2.6.1.1, 2.6.1.5). Catalysed by tyrosine aminotransferase: TAT (105526022); aspartate aminotransferase, cytoplasmic: GOT1 (105507162), GOT1L1 (105525169); aspartate aminotransferase, mitochondrial: GOT2 (105509584), 105519891. Alternatively: L-Tyrosine + H2O + Oxygen <=> 3-(4-Hydroxyphenyl)pyruvate + Ammonia + Hydrogen peroxide (R00729, EC 1.4.3.2). Catalysed by L-amino-acid oxidase: IL4I1 (105514749).
2. 3-(4-Hydroxyphenyl)pyruvate => Homogentisate. 3-(4-Hydroxyphenyl)pyruvate + Oxygen <=> Homogentisate + CO2 (R02521, EC 1.13.11.27). Catalysed by 4-hydroxyphenylpyruvate dioxygenase: HPD (105516331).
3. Homogentisate => 4-Maleylacetoacetate. Homogentisate + Oxygen <=> 4-Maleylacetoacetate (R02519, EC 1.13.11.5). Catalysed by homogentisate 1,2-dioxygenase: HGD (105510745).
4. 4-Maleylacetoacetate <=> 4-Fumarylacetoacetate (R03181, EC 5.2.1.2). Catalysed by maleylacetoacetate isomerase: GSTZ1 (105517111).
5. 4-Fumarylacetoacetate => Acetoacetate + Fumarate. Acetoacetate + Fumarate <=> 4-Fumarylacetoacetate + H2O (R01364, EC 3.7.1.2). Catalysed by fumarylacetoacetase: FAH (105509224).

Catecholamine biosynthesis, tyrosine => dopamine => noradrenaline => adrenaline (module M00042, complete in this genome)
1. L-Tyrosine => 3,4-Dihydroxy-L-phenylalanine. L-Tyrosine + Oxygen <=> 3,4-Dihydroxy-L-phenylalanine + H2O (R00731, EC 1.14.18.1). Catalysed by tyrosinase: TYR (105509297). Alternatively: Tetrahydrobiopterin + L-Tyrosine + Oxygen <=> 3,4-Dihydroxy-L-phenylalanine + Dihydrobiopterin + H2O (R01815, EC 1.14.16.2). Catalysed by tyrosine 3-monooxygenase: TH (105503232).
2. 3,4-Dihydroxy-L-phenylalanine => Dopamine. 3,4-Dihydroxy-L-phenylalanine <=> Dopamine + CO2 (R02080, EC 4.1.1.28). Catalysed by aromatic-L-amino-acid/L-tryptophan decarboxylase: DDC (105515691).
3. Dopamine => L-Noradrenaline. Dopamine + 2 Ascorbate + Oxygen <=> L-Noradrenaline + 2 Monodehydroascorbate + H2O (R02535, EC 1.14.17.1). Catalysed by dopamine beta-monooxygenase: DBH (105503972).
4. L-Noradrenaline => L-Adrenaline. S-Adenosyl-L-methionine + L-Noradrenaline <=> S-Adenosyl-L-homocysteine + L-Adrenaline (R02533, EC 2.1.1.28). Catalysed by phenylethanolamine N-methyltransferase: PNMT (105503122).

Thyroid hormone biosynthesis, tyrosine => triiodothyronine/thyroxine (module M00043, complete in this genome)
1. L-Tyrosine => 3-Iodo-L-tyrosine. Hydroiodic acid + 3-Iodo-L-tyrosine <=> Iodine + L-Tyrosine (R03539, EC 1.11.1.8). Catalysed by thyroid peroxidase: TPO (105525386).
2. 3-Iodo-L-tyrosine => 3,5-Diiodo-L-tyrosine. Hydroiodic acid + 3,5-Diiodo-L-tyrosine <=> 3-Iodo-L-tyrosine + Iodine (R03973, EC 1.11.1.8). Catalysed by thyroid peroxidase: TPO.
3. 3,5-Diiodo-L-tyrosine => Triiodothyronine. 3-Iodo-L-tyrosine + 3,5-Diiodo-L-tyrosine + Hydrogen peroxide <=> Triiodothyronine + Dehydroalanine + 2 H2O (R03953, EC 1.11.1.8). Catalysed by thyroid peroxidase: TPO.
4. From the product of step 2: 3,5-Diiodo-L-tyrosine => Thyroxine. 2 3,5-Diiodo-L-tyrosine + Hydrogen peroxide <=> Thyroxine + Dehydroalanine + 2 H2O (R03208, EC 1.11.1.8). Catalysed by thyroid peroxidase: TPO.

Further reactions
- 3,4-Dihydroxyphenylacetaldehyde => 3,4-Dihydroxyphenylacetate. 3,4-Dihydroxyphenylacetaldehyde + NAD+ + H2O <=> 3,4-Dihydroxyphenylacetate + NADH + H+ (R03300, EC 1.2.1.5). Catalysed by aldehyde dehydrogenase (NAD(P)+): ALDH3B1 (105512075), ALDH3B2 (105512076), ALDH3A1 (105523483).
- 3,4-Dihydroxyphenylacetate => Homovanillate. S-Adenosyl-L-methionine + 3,4-Dihydroxyphenylacetate <=> S-Adenosyl-L-homocysteine + Homovanillate (R03304, EC 2.1.1.6). Catalysed by catechol O-methyltransferase: 105522309, COMT (105524049).
- 3,4-Dihydroxyphenylacetaldehyde => 3,4-Dihydroxyphenylacetate. 3,4-Dihydroxyphenylacetaldehyde + NADP+ + H2O <=> 3,4-Dihydroxyphenylacetate + NADPH + H+ (R03302, EC 1.2.1.5). Catalysed by aldehyde dehydrogenase (NAD(P)+): ALDH3B1, ALDH3B2, ALDH3A1.
- L-Dopachrome <=> 5,6-Dihydroxyindole-2-carboxylate (R03673, EC 5.3.3.12). Catalysed by dopachrome tautomerase: DCT (105505834).
- 5,6-Dihydroxyindole-2-carboxylate => 5,6-Indolequinone-2-carboxylic acid. 2 5,6-Dihydroxyindole-2-carboxylate + Oxygen <=> 2 5,6-Indolequinone-2-carboxylic acid + 2 H2O (R08965, EC 1.14.18.-). Catalysed by tyrosinase-related protein 1: TYRP1 (105503495).
- 5,6-Dihydroxyindole => Indole-5,6-quinone. 2 5,6-Dihydroxyindole + Oxygen <=> 2 Indole-5,6-quinone + 2 H2O (R04884, EC 1.14.18.1). Catalysed by tyrosinase: TYR.
- L-Tyrosine => Tyramine. L-Tyrosine <=> Tyramine + CO2 (R00736, EC 4.1.1.28). Catalysed by aromatic-L-amino-acid/L-tryptophan decarboxylase: DDC.
- Tyramine => 4-Hydroxyphenylacetaldehyde. Tyramine + H2O + Oxygen <=> 4-Hydroxyphenylacetaldehyde + Ammonia + Hydrogen peroxide (R02382, EC 1.4.3.21, 1.4.3.4). Catalysed by monoamine oxidase: MAOA (105509431), MAOB (105509432); primary-amine oxidase: 105502981, 105502982, AOC2 (105502984).
- 4-Hydroxyphenylacetaldehyde <=> 4-Hydroxyphenylacetate. 4-Hydroxyphenylacetaldehyde + NAD+ + H2O <=> 4-Hydroxyphenylacetate + NADH + H+ (R02695, EC 1.2.1.5). Catalysed by aldehyde dehydrogenase (NAD(P)+): ALDH3B1, ALDH3B2, ALDH3A1.
- 3-Fumarylpyruvate => Pyruvate + Fumarate. 3-Fumarylpyruvate + H2O <=> Fumarate + Pyruvate (R01085, EC 3.7.1.5). Catalysed by acylpyruvate hydrolase: FAHD1 (105522862).
- Gentisate aldehyde => 2,5-Dihydroxybenzoate. 2,5-Dihydroxybenzoate + Hydrogen peroxide <=> Gentisate aldehyde + Oxygen + H2O (R02657, EC 1.2.3.1). Catalysed by aldehyde oxidase: 105517419, AOX1 (105517425), 105517476.
- 4-Hydroxyphenylacetaldehyde <=> 4-Hydroxyphenylacetate. 4-Hydroxyphenylacetaldehyde + NADP+ + H2O <=> 4-Hydroxyphenylacetate + NADPH + H+ (R02697, EC 1.2.1.5). Catalysed by aldehyde dehydrogenase (NAD(P)+): ALDH3B1, ALDH3B2, ALDH3A1.
- L-Tyrosine => Dopaquinone. 3,4-Dihydroxy-L-phenylalanine + L-Tyrosine + Oxygen <=> Dopaquinone + 3,4-Dihydroxy-L-phenylalanine + H2O (R02078, EC 1.14.18.1). Catalysed by tyrosinase: TYR.
- 3-(4-Hydroxyphenyl)pyruvate <=> 2-Hydroxy-3-(4-hydroxyphenyl)propenoate (R03342, EC 5.3.2.1). Catalysed by phenylpyruvate tautomerase: MIF (105525276).
- Dopamine => 3,4-Dihydroxyphenylacetaldehyde. Dopamine + H2O + Oxygen <=> 3,4-Dihydroxyphenylacetaldehyde + Ammonia + Hydrogen peroxide (R04300, EC 1.4.3.21, 1.4.3.4). Catalysed by monoamine oxidase: MAOA, MAOB; primary-amine oxidase: 105502981, 105502982, AOC2.
- Dopamine => 3-Methoxytyramine. S-Adenosyl-L-methionine + Dopamine <=> S-Adenosyl-L-homocysteine + 3-Methoxytyramine (R04301, EC 2.1.1.6). Catalysed by catechol O-methyltransferase: 105522309, COMT.
- 3-Methoxytyramine => 3-Methoxy-4-hydroxyphenylacetaldehyde. 3-Methoxytyramine + H2O + Oxygen <=> 3-Methoxy-4-hydroxyphenylacetaldehyde + Hydrogen peroxide + Ammonia (R04890, EC 1.4.3.4). Catalysed by monoamine oxidase: MAOA, MAOB.
- 3-Methoxy-4-hydroxyphenylacetaldehyde => Homovanillate. 3-Methoxy-4-hydroxyphenylacetaldehyde + NAD+ + H2O <=> Homovanillate + NADH + H+ (R04888, EC 1.2.1.5). Catalysed by aldehyde dehydrogenase (NAD(P)+): ALDH3B1, ALDH3B2, ALDH3A1.
- 3-Methoxy-4-hydroxyphenylacetaldehyde => Homovanillate. 3-Methoxy-4-hydroxyphenylacetaldehyde + NADP+ + H2O <=> Homovanillate + NADPH + H+ (R04889, EC 1.2.1.5). Catalysed by aldehyde dehydrogenase (NAD(P)+): ALDH3B1, ALDH3B2, ALDH3A1.
- L-Noradrenaline => 3,4-Dihydroxymandelaldehyde. L-Noradrenaline + H2O + Oxygen <=> 3,4-Dihydroxymandelaldehyde + Ammonia + Hydrogen peroxide (R02532, EC 1.4.3.4). Catalysed by monoamine oxidase: MAOA, MAOB.
- 3,4-Dihydroxymandelaldehyde <=> 3,4-Dihydroxymandelate. 3,4-Dihydroxymandelaldehyde + NAD+ + H2O <=> 3,4-Dihydroxymandelate + NADH + H+ (R04882, EC 1.2.1.5). Catalysed by aldehyde dehydrogenase (NAD(P)+): ALDH3B1, ALDH3B2, ALDH3A1.
- 3,4-Dihydroxymandelate <=> 3-Methoxy-4-hydroxymandelate. S-Adenosyl-L-methionine + 3,4-Dihydroxymandelate <=> S-Adenosyl-L-homocysteine + 3-Methoxy-4-hydroxymandelate (R04887, EC 2.1.1.6). Catalysed by catechol O-methyltransferase: 105522309, COMT.
- 3,4-Dihydroxymandelaldehyde <=> 3,4-Dihydroxymandelate. 3,4-Dihydroxymandelaldehyde + NADP+ + H2O <=> 3,4-Dihydroxymandelate + NADPH + H+ (R04883, EC 1.2.1.5). Catalysed by aldehyde dehydrogenase (NAD(P)+): ALDH3B1, ALDH3B2, ALDH3A1.
- L-Noradrenaline => L-Normetanephrine. S-Adenosyl-L-methionine + L-Noradrenaline <=> S-Adenosyl-L-homocysteine + L-Normetanephrine (R02534, EC 2.1.1.6). Catalysed by catechol O-methyltransferase: 105522309, COMT.
- L-Normetanephrine => 3-Methoxy-4-hydroxyphenylglycolaldehyde. L-Normetanephrine + H2O + Oxygen <=> 3-Methoxy-4-hydroxyphenylglycolaldehyde + Ammonia + Hydrogen peroxide (R04893, EC 1.4.3.4). Catalysed by monoamine oxidase: MAOA, MAOB.
- 3-Methoxy-4-hydroxyphenylglycolaldehyde => 3-Methoxy-4-hydroxymandelate. 3-Methoxy-4-hydroxyphenylglycolaldehyde + NAD+ + H2O <=> 3-Methoxy-4-hydroxymandelate + NADH + H+ (R04891, EC 1.2.1.5). Catalysed by aldehyde dehydrogenase (NAD(P)+): ALDH3B1, ALDH3B2, ALDH3A1.
- 3-Methoxy-4-hydroxyphenylglycolaldehyde => 3-Methoxy-4-hydroxymandelate. 3-Methoxy-4-hydroxyphenylglycolaldehyde + NADP+ + H2O <=> 3-Methoxy-4-hydroxymandelate + NADPH + H+ (R04892, EC 1.2.1.5). Catalysed by aldehyde dehydrogenase (NAD(P)+): ALDH3B1, ALDH3B2, ALDH3A1.
- L-Adrenaline => 3,4-Dihydroxymandelaldehyde. L-Adrenaline + H2O + Oxygen <=> 3,4-Dihydroxymandelaldehyde + Methylamine + Hydrogen peroxide (R02919, EC 1.4.3.4). Catalysed by monoamine oxidase: MAOA, MAOB.
- L-Adrenaline => L-Metanephrine. S-Adenosyl-L-methionine + L-Adrenaline <=> S-Adenosyl-L-homocysteine + L-Metanephrine (R02920, EC 2.1.1.6). Catalysed by catechol O-methyltransferase: 105522309, COMT.
- L-Metanephrine => 3-Methoxy-4-hydroxyphenylglycolaldehyde. L-Metanephrine + H2O + Oxygen <=> 3-Methoxy-4-hydroxyphenylglycolaldehyde + Hydrogen peroxide + Methylamine (R04894, EC 1.4.3.4). Catalysed by monoamine oxidase: MAOA, MAOB.
- 3,4-Dihydroxyphenylethyleneglycol <=> 3,4-Dihydroxymandelaldehyde. 3,4-Dihydroxyphenylethyleneglycol + NAD+ <=> 3,4-Dihydroxymandelaldehyde + NADH + H+ (R04880, EC 1.1.1.1). Catalysed by S-(hydroxymethyl)glutathione dehydrogenase / alcohol dehydrogenase: ADH5 (105505237); alcohol dehydrogenase 1/7: 105505245, 105512658, 105512659, ADH7 (105512699); alcohol dehydrogenase 4: ADH4 (105505238).
- 3,4-Dihydroxyphenylethyleneglycol => 3-Methoxy-4-hydroxyphenylethyleneglycol. S-Adenosyl-L-methionine + 3,4-Dihydroxyphenylethyleneglycol <=> S-Adenosyl-L-homocysteine + 3-Methoxy-4-hydroxyphenylethyleneglycol (R04881, EC 2.1.1.6). Catalysed by catechol O-methyltransferase: 105522309, COMT.

Modules complete in this genome
- Thyroid hormone biosynthesis, tyrosine => triiodothyronine/thyroxine (M00043)
- Catecholamine biosynthesis, tyrosine => dopamine => noradrenaline => adrenaline (M00042)
- Tyrosine degradation, tyrosine => homogentisate (M00044)
